Organism: Rattus norvegicus

Receptors in cell-cell communication lists:
Robo3: listed by ConnectomeDB2025; inferred from the human pair; PMID 26586761

Ligand: Nell2
Protein name: Protein kinase C-binding protein NELL2